Coenzyme A biosynthesis in Saccharothrix carnea

Class: Cofactor biosynthesis. Proteins placed by automatic annotation (unreviewed entries).

Sub-pathway: CoA from (R)-pantothenate
Step 1 of 5: pantothenate kinase (EC 2.7.1.33). Genes: coaX (B0I31_105673, A0A2P8IB68)
  (R)-pantothenate + ATP = (R)-4'-phosphopantothenate + ADP + H(+) [RHEA:16373]
Step 3 of 5: phosphopantothenoylcysteine decarboxylase (EC 4.1.1.36); phosphopantothenate--cysteine ligase (CTP) (EC 6.3.2.5). Genes: coaBC (B0I31_1226, A0A2P8HXR9)
  N-[(R)-4-phosphopantothenoyl]-L-cysteine + H(+) = (R)-4'-phosphopantetheine + CO2 [RHEA:16793]
  (R)-4'-phosphopantothenate + L-cysteine + CTP = N-[(R)-4-phosphopantothenoyl]-L-cysteine + CMP + diphosphate + H(+) [RHEA:19397]
Step 4 of 5: pantetheine-phosphate adenylyltransferase (EC 2.7.7.3). Genes: coaD (B0I31_101468, A0A2P8IIG0)
  (R)-4'-phosphopantetheine + ATP + H(+) = 3'-dephospho-CoA + diphosphate [RHEA:19801]
Step 5 of 5: dephospho-CoA kinase (EC 2.7.1.24). Genes: coaE (B0I31_10122, A0A2P8IH79)
  3'-dephospho-CoA + ATP = ADP + CoA + H(+) [RHEA:18245]
